Organism: Blastococcus saxobsidens. Proteins placed by automatic annotation (unreviewed entries).

Sub-pathway: L-valine from pyruvate
Step 1 of 4: acetolactate synthase (EC 2.2.1.6). Genes: BKA19_2502 (A0A4Q7Y887), BKA19_2501 (A0A4Q7Y8Z7)
  2 pyruvate + H(+) = (2S)-2-acetolactate + CO2 [RHEA:25249]
Step 2 of 4: ketol-acid reductoisomerase (NADP(+)) (EC 1.1.1.86); ketol-acid reductoisomerase [NAD(P)(+)] (EC 1.1.1.383). Genes: ilvC (BKA19_2500, A0A4Q7Y719)
  (2R)-2,3-dihydroxy-3-methylbutanoate + NADP(+) = (2S)-2-acetolactate + NADPH + H(+) [RHEA:22068]
  (2R,3R)-2,3-dihydroxy-3-methylpentanoate + NADP(+) = (S)-2-ethyl-2-hydroxy-3-oxobutanoate + NADPH + H(+) [RHEA:13493]
Step 3 of 4: dihydroxy-acid dehydratase (EC 4.2.1.9). Genes: ilvD (BKA19_2504, A0A4V2G2E0)
  (2R,3R)-2,3-dihydroxy-3-methylpentanoate = (S)-3-methyl-2-oxopentanoate + H2O [RHEA:27694]
  (2R)-2,3-dihydroxy-3-methylbutanoate = 3-methyl-2-oxobutanoate + H2O [RHEA:24809]
Step 4 of 4: branched-chain-amino-acid transaminase (EC 2.6.1.42). Genes: BKA19_2358 (A0A4Q7Y9B3)
  L-valine + 2-oxoglutarate = 3-methyl-2-oxobutanoate + L-glutamate [RHEA:24813]
  L-leucine + 2-oxoglutarate = 4-methyl-2-oxopentanoate + L-glutamate [RHEA:18321]
  L-isoleucine + 2-oxoglutarate = (S)-3-methyl-2-oxopentanoate + L-glutamate [RHEA:24801]

Pathway: L-valine biosynthesis (amino-acid biosynthesis) in Blastococcus saxobsidens.
